Organism: Alsobacter soli. Proteins placed by automatic annotation (unreviewed entries).

Other members. Genes: SLNSH_12325 (A0A2T1HTM5)

Pathway: S-adenosyl-L-methionine biosynthesis (amino-acid biosynthesis) in Alsobacter soli.
